Pathway: Streptomycin biosynthesis - Lautropia mirabilis
KEGG pathway lmir00521
Organism: Lautropia mirabilis (Prokaryotes > Bacteria > Betaproteobacteria > Lautropia)
The steps and any description are KEGG's general ones. This genome's genes are matched to them by orthology.
Class: Metabolism > Biosynthesis of other secondary metabolites

Streptomycin is an aminocyclitol-aminoglycoside antibiotic produced by Streptomyces griseus. Streptomycin consists of aminocyclitol (streptidine), 6-deoxyhexose (streptose), and N-methyl-L-glucosamine moieties, which are formed by independent biosynthetic pathways. All of the moieties are derived from D-glucose. The streptidine moiety is synthesized via myo-inositol, which is then oxidized at C-1 and transaminated to give scyllo-inosamine. After phosphorylation, the compound is transamidinated by arginine. The same procedure is repeated at the C-3 position. The streptose moiety is made from D-glucose via a dTDP-glucose pathway. The exact biosynthetic route for the N-methyl-L-glucosamine moiety is unknown, though the biosynthetic gene cluster have been proposed.

dTDP-L-Rha biosynthesis, Glc-1P => dTDP-L-Rha (module M00793, complete in this genome):
(1) D-Glucose 1-phosphate => dTDP-glucose. dTTP + D-Glucose 1-phosphate <=> Diphosphate + dTDP-glucose (R02328, EC 2.7.7.24). Catalysed by glucose-1-phosphate thymidylyltransferase: rmlA (NCTC12852_02538), galF (NCTC12852_02178).
(2) dTDP-glucose => dTDP-4-oxo-6-deoxy-D-glucose. dTDP-glucose <=> dTDP-4-oxo-6-deoxy-D-glucose + H2O (R06513, EC 4.2.1.46). Catalysed by dTDP-glucose 4,6-dehydratase: rfbB_2 (NCTC12852_02539).
(3) dTDP-4-oxo-6-deoxy-D-glucose <=> dTDP-4-dehydro-beta-L-rhamnose (R06514, EC 5.1.3.13). Catalysed by dTDP-4-dehydrorhamnose 3,5-epimerase: rmlC (NCTC12852_02537).
(4) dTDP-4-dehydro-beta-L-rhamnose => dTDP-L-rhamnose. dTDP-L-rhamnose + NADP+ <=> dTDP-4-dehydro-beta-L-rhamnose + NADPH + H+ (R02777, EC 1.1.1.133). Catalysed by dTDP-4-dehydrorhamnose reductase: rfbD (NCTC12852_02536).

Further reactions:
- D-Glucose 1-phosphate <=> D-Glucose 6-phosphate (R08639, EC 5.4.2.2). Catalysed by phosphoglucomutase: pgm (NCTC12852_01769); phosphomannomutase / phosphoglucomutase: algC (NCTC12852_02533).
- 1D-myo-Inositol 3-phosphate => myo-Inositol. 1D-myo-Inositol 3-phosphate + H2O <=> myo-Inositol + Orthophosphate (R01187, EC 3.1.3.25). Catalysed by myo-inositol-1(or 4)-monophosphatase: suhB (NCTC12852_02059).
- D-Glucose => D-Glucose 6-phosphate. ATP + D-Glucose <=> ADP + D-Glucose 6-phosphate (R00299, EC 2.7.1.2). Catalysed by glucokinase: glk (NCTC12852_00589).

Compounds on the reference map, across all species:
D-Glucose; D-Glucose 6-phosphate; D-Glucose 1-phosphate; myo-Inositol; Streptomycin; dTDP-4-dehydro-beta-L-rhamnose; 2,4,6/3,5-Pentahydroxycyclohexanone; dTDP-glucose; Streptidine 6-phosphate; Streptomycin 6-phosphate; 1-Amino-1-deoxy-scyllo-inositol; Dihydrostreptomycin 6-phosphate; 1-Amino-1-deoxy-scyllo-inositol 4-phosphate; 1-Guanidino-1-deoxy-scyllo-inositol 4-phosphate; 1D-1-Guanidino-3-amino-1,3-dideoxy-scyllo-inositol; dTDP-L-rhamnose; dTDP-L-dihydrostreptose; 1D-myo-Inositol 3-phosphate; 1-Guanidino-1-deoxy-scyllo-inositol; 1D-1-Guanidino-1-deoxy-3-dehydro-scyllo-inositol; O-(1->4)-alpha-L-Dihydrostreptosyl-streptidine 6-phosphate; NDP-N-methyl-L-glucosamine; N1-Amidinostreptamine 6-phosphate; dTDP-4-oxo-6-deoxy-D-glucose

Modules complete in this genome:
- dTDP-L-Rha biosynthesis, Glc-1P => dTDP-L-Rha (M00793)

Related pathways:
- Polyketide sugar unit biosynthesis
